GMP biosynthesis via salvage pathway in Rhodobacter maris

Class: Purine metabolism. Proteins placed by automatic annotation (unreviewed entries).

Sub-pathway: GMP from guanine
Step 1 of 1: hypoxanthine phosphoribosyltransferase (EC 2.4.2.8); xanthine phosphoribosyltransferase (EC 2.4.2.22). Genes: gpt (SAMN05877831_11240, A0A285T055)
  IMP + diphosphate = hypoxanthine + 5-phospho-alpha-D-ribose 1-diphosphate [RHEA:17973]
  GMP + diphosphate = guanine + 5-phospho-alpha-D-ribose 1-diphosphate [RHEA:25424]
  XMP + diphosphate = xanthine + 5-phospho-alpha-D-ribose 1-diphosphate [RHEA:10800]
